Organism: Rhodococcus triatomae. Proteins placed by automatic annotation (unreviewed entries).

Member. Genes: SAMN05444695_107190 (A0A1G8KNM0)
  1,2-di-(9Z-octadecenoyl)-sn-glycero-3-cytidine-5'-diphosphate + 1D-myo-inositol 3-phosphate = 1,2-di-(9Z-octadecenoyl)-sn-glycero-3-phospho-(1D-myo-inositol-3-phosphate) + CMP + H(+) [RHEA:61216]
  a CDP-1,2-diacyl-sn-glycerol + 1D-myo-inositol 3-phosphate = a 1,2-diacyl-sn-glycero-3-phospho-(1D-myo-inositol-3-phosphate) + CMP + H(+) [RHEA:60504]

Pathway: phosphatidylinositol phosphate biosynthesis (phospholipid metabolism) in Rhodococcus triatomae.
